Organism: Plenodomus lingam JN3. Proteins placed by automatic annotation (unreviewed entries).

Sub-pathway: FMN from riboflavin (ATP route)
Step 1 of 1: riboflavin kinase (EC 2.7.1.26). Genes: LEMA_P111490.1 (E4ZXY5)
  riboflavin + ATP = FMN + ADP + H(+) [RHEA:14357]

Pathway: FMN biosynthesis (cofactor biosynthesis) in Plenodomus lingam JN3.
